Galactose metabolism in Hemiprocne comata

Class: Carbohydrate metabolism. Proteins placed by automatic annotation (unreviewed entries).

Member: aldose 1-epimerase (EC 5.1.3.3). Genes: Galm (HEMCOM_R13701, A0A7K9CWD1)
  alpha-D-glucose = beta-D-glucose [RHEA:10264]
  alpha-D-galactose = beta-D-galactose [RHEA:28675]
Member: UDP-glucose--hexose-1-phosphate uridylyltransferase (EC 2.7.7.12). Genes: Galt (HEMCOM_R02817, A0A7K9D415)
  alpha-D-galactose 1-phosphate + UDP-alpha-D-glucose = alpha-D-glucose 1-phosphate + UDP-alpha-D-galactose [RHEA:13989]
Member: UDP-glucose 4-epimerase (EC 5.1.3.2); UDP-N-acetylglucosamine 4-epimerase (EC 5.1.3.7). Genes: Gale (HEMCOM_R10059, A0A7K9DIL0)
  UDP-alpha-D-glucose = UDP-alpha-D-galactose [RHEA:22168]
  UDP-N-acetyl-alpha-D-glucosamine = UDP-N-acetyl-alpha-D-galactosamine [RHEA:20517]
